EMBL GEMs Gemmobacter nectariphilus DSM 15620: Lipopolysaccharide Biosynthesis / Recycling
Organism: Gemmobacter nectariphilus DSM 15620
16 reactions and 14 genes.
The model file names no subsystems; reactions are grouped by the subsystem or pathway that their identifiers have in BiGG, VMH, KEGG or MetaCyc, so a group may be only a fragment of its pathway.

- D-Arabinose 5-phosphate + H2O + Phosphoenolpyruvate -> 3-Deoxy-D-manno-octulosonate 8-phosphate + Phosphate in the cytosol. 3-deoxy -D-manno-octulosonic -acid 8-phosphate synthase (EC 2.5.1.55), encoded by WP_028029706.1.
- H2O + 3-Deoxy-D-manno-octulosonate 8-phosphate -> 3-Deoxy-D-manno-2-octulosonate + Phosphate in the cytosol. 3-deoxy-manno-octulosonate-8-phosphatase (EC 3.1.3.45), no gene assigned.
- CTP + 3-Deoxy-D-manno-2-octulosonate -> CMP-3-deoxy-D-manno-octulosonate + Diphosphate in the cytosol. 3-deoxy-manno-octulosonate cytidylyltransferase (EC 2.7.7.38), encoded by WP_028029705.1.
- CMP-3-deoxy-D-manno-octulosonate + 2,3,2'3'-Tetrakis(beta-hydroxymyristoyl)-D-glucosaminyl-1,6-beta-D-glucosamine 1,4'-bisphosphate -> CMP + H+ + KDO-lipid IV(A) in the cytosol. 3-deoxy-D-manno-octulosonic acid transferase (EC 2.4.99.12), encoded by WP_051294403.1 or WP_051294404.1.
- CMP-3-deoxy-D-manno-octulosonate + KDO-lipid IV(A) -> CMP + H+ + KDO(2)-lipid IV(A) in the cytosol. 3-deoxy-D-manno-octulosonic acid transferase (EC 2.4.99.13), encoded by WP_051294403.1 or WP_051294404.1.
- Dodecanoyl-ACP (n-C12:0ACP) + KDO(2)-lipid IV(A) -> Acyl carrier protein + KDO(2)-lipid IV(A) with laurate in the cytosol. Endotoxin Synthesis (lauroyl transferase) (EC 2.3.1.241), encoded by WP_084450604.1.
- (R)-3-Hydroxytetradecanoyl-[acyl-carrier protein] + UDP-N-acetyl-D-glucosamine <-> Acyl carrier protein + UDP-3-O-(3-hydroxytetradecanoyl)-N-acetylglucosamine in the cytosol. UDP-N-acetylglucosamine acyltransferase (EC 2.3.1.129), encoded by WP_035024719.1 or (WP_028028298.1 and WP_035024719.1).
- H2O + UDP-3-O-(3-hydroxytetradecanoyl)-N-acetylglucosamine -> Acetate + UDP-3-O-(3-hydroxytetradecanoyl)-D-glucosamine in the cytosol. UDP-3-O-acetylglucosamine deacetylase (EC 3.5.1.108), encoded by WP_028030466.1.
- (R)-3-Hydroxytetradecanoyl-[acyl-carrier protein] + UDP-3-O-(3-hydroxytetradecanoyl)-D-glucosamine -> Acyl carrier protein + H+ + UDP-2,3-bis(3-hydroxytetradecanoyl)glucosamine in the cytosol. UDP-3-O-(3-hydroxymyristoyl)glucosamine acyltransferase (EC 2.3.1.191), encoded by WP_028030452.1.
- 2,3-Bis(3-hydroxytetradecanoyl)-beta-D-glucosaminyl 1-phosphate + UDP-2,3-bis(3-hydroxytetradecanoyl)glucosamine -> H+ + Lipid A Disaccharide + UDP in the cytosol. Lipid A disaccaride synthase (EC 2.4.1.182), encoded by WP_028028293.1.
- ATP + Lipid A Disaccharide -> ADP + H+ + 2,3,2'3'-Tetrakis(beta-hydroxymyristoyl)-D-glucosaminyl-1,6-beta-D-glucosamine 1,4'-bisphosphate in the cytosol. Tetraacyldisaccharide 4'kinase (EC 2.7.1.130), encoded by WP_028029223.1.
- H2O + UDP-2,3-bis(3-hydroxytetradecanoyl)glucosamine -> 2 H+ + 2,3-Bis(3-hydroxytetradecanoyl)-beta-D-glucosaminyl 1-phosphate + UMP in the cytosol. UDP-sugar hydrolase (EC 3.6.1.54), no gene assigned.
- KDO(2)-lipid IV(A) with laurate + Myristoyl-ACP (n-C14:0ACP) -> Acyl carrier protein + KDO(2)-lipid (A) in the cytosol. Endotoxin Synthesis (myristoyl transferase) (EC 2.3.1.243), no gene assigned.
- ATP [cytosol] + H2O [cytosol] + KDO(2)-lipid (A) [cytosol] -> ADP [cytosol] + H+ [cytosol] + Phosphate [cytosol] + KDO(2)-lipid (A) [periplasm]. Lipid A transport via ABC system (periplasm), encoded by WP_028028279.1 or WP_028028597.1.
- KDO(2)-lipid (A) + Phosphatidylethanolamine (dioctadec-11-enoyl, n-C18:1) -> 1,2-Diacyl-sn-glycerol (dioctadec-11-enoyl, n-C18:1) + Phosphoethanolamine KDO(2)-lipid (A) in the periplasm. Phosphoethanolamine transferase (c-C16:1), encoded by WP_028029298.1.
- Phosphoethanolamine KDO(2)-lipid (A) [periplasm] -> Phosphoethanolamine KDO(2)-lipid (A) [extracellular space]. Phosphoethanolamine lipid A transport via vector (periplasm to extracellular), no gene assigned.

Genes: WP_084450604.1, WP_028029705.1, WP_028029706.1, WP_028028279.1, WP_028028597.1, WP_028028293.1, WP_051294403.1, WP_051294404.1, WP_028029298.1, WP_028029223.1, WP_028030452.1, WP_035024719.1, WP_028028298.1, WP_028030466.1